EMBL GEMs Caldalkalibacillus thermarum TA2 A1: TCA cycle
Organism: Caldalkalibacillus thermarum TA2 A1
3 reactions and 6 genes.
The model file names no subsystems; reactions are grouped by the subsystem or pathway that their identifiers have in BiGG, VMH, KEGG or MetaCyc, so a group may be only a fragment of its pathway.

reaction | equation | compartment | EC | gene rule | PMID
OOR3r: 2-oxoglutarate synthase (rev) | 2-Oxoglutarate + Coenzyme A + H+ + Oxidized ferredoxin -> CO2 + Succinyl-CoA + Reduced ferredoxin | cytosol | 1.2.7.3 | WP_007505959.1 and WP_042685945.1 | -
PC: Pyruvate carboxylase | ATP + Bicarbonate + Pyruvate -> ADP + H+ + Oxaloacetate + Phosphate | cytosol | 6.4.1.1 | WP_007505619.1 or WP_007505620.1 or WP_007506195.1 or (WP_007505619.1 and WP_007505620.1) | -
PDHcr: Pyruvate dehydrogenase (dihydrolipoamide dehydrogenase) reversible | Nicotinamide adenine dinucleotide + Dihydrolipoamide -> H+ + Nicotinamide adenine dinucleotide - reduced + Lipoamide | cytosol | 1.8.1.4 | WP_007505013.1 | -